Organism: Callipepla squamata. Proteins placed by automatic annotation (unreviewed entries).

Sub-pathway: 5-amino-1-(5-phospho-D-ribosyl)imidazole from N(2)-formyl-N(1)-(5-phospho-D-ribosyl)glycinamide
Step 2 of 2: phosphoribosylformylglycinamidine cyclo-ligase (EC 6.3.3.1); phosphoribosylamine--glycine ligase (EC 6.3.4.13); phosphoribosylglycinamide formyltransferase 1 (EC 2.1.2.2). Genes: ASZ78_014291 (A0A226NM98), ASZ78_014294 (A0A226NMT9)
  2-formamido-N(1)-(5-O-phospho-beta-D-ribosyl)acetamidine + ATP = 5-amino-1-(5-phospho-beta-D-ribosyl)imidazole + ADP + phosphate + H(+) [RHEA:23032]
  5-phospho-beta-D-ribosylamine + glycine + ATP = N(1)-(5-phospho-beta-D-ribosyl)glycinamide + ADP + phosphate + H(+) [RHEA:17453]
  N(1)-(5-phospho-beta-D-ribosyl)glycinamide + (6R)-10-formyltetrahydrofolate = N(2)-formyl-N(1)-(5-phospho-beta-D-ribosyl)glycinamide + (6S)-5,6,7,8-tetrahydrofolate + H(+) [RHEA:15053]

Sub-pathway: 5-amino-1-(5-phospho-D-ribosyl)imidazole-4-carboxamide from 5-amino-1-(5-phospho-D-ribosyl)imidazole-4-carboxylate
Step 2 of 2: adenylosuccinate lyase (EC 4.3.2.2). Genes: ASZ78_013510 (A0A226MGP7)
  (2S)-2-[5-amino-1-(5-phospho-beta-D-ribosyl)imidazole-4-carboxamido]succinate = 5-amino-1-(5-phospho-beta-D-ribosyl)imidazole-4-carboxamide + fumarate [RHEA:23920]
  N(6)-(1,2-dicarboxyethyl)-AMP = fumarate + AMP [RHEA:16853]

Sub-pathway: IMP from 5-formamido-1-(5-phospho-D-ribosyl)imidazole-4-carboxamide
Step 1 of 1: IMP cyclohydrolase (EC 3.5.4.10); phosphoribosylaminoimidazolecarboxamide formyltransferase (EC 2.1.2.3). Genes: ASZ78_000729 (A0A226N2B2)
  IMP + H2O = 5-formamido-1-(5-phospho-D-ribosyl)imidazole-4-carboxamide [RHEA:18445]
  (6R)-10-formyltetrahydrofolate + 5-amino-1-(5-phospho-beta-D-ribosyl)imidazole-4-carboxamide = 5-formamido-1-(5-phospho-D-ribosyl)imidazole-4-carboxamide + (6S)-5,6,7,8-tetrahydrofolate [RHEA:22192]
  10-formyldihydrofolate + 5-amino-1-(5-phospho-beta-D-ribosyl)imidazole-4-carboxamide = 5-formamido-1-(5-phospho-D-ribosyl)imidazole-4-carboxamide + 7,8-dihydrofolate [RHEA:59144]

Sub-pathway: N(1)-(5-phospho-D-ribosyl)glycinamide from 5-phospho-alpha-D-ribose 1-diphosphate
Step 1 of 2: amidophosphoribosyltransferase (EC 2.4.2.14). Genes: ASZ78_015063 (A0A226MIL1)
  5-phospho-beta-D-ribosylamine + L-glutamate + diphosphate = 5-phospho-alpha-D-ribose 1-diphosphate + L-glutamine + H2O [RHEA:14905]

Not placed at a step:
Other members. Genes: ASZ78_015066 (A0A226MID1)

Pathway: IMP biosynthesis via de novo pathway (purine metabolism) in Callipepla squamata.
